IMP biosynthesis via salvage pathway in Clavibacter michiganensis subsp. michiganensis

Class: Purine metabolism. Proteins placed by automatic annotation (unreviewed entries).

Sub-pathway: IMP from hypoxanthine
Step 1 of 1: hypoxanthine phosphoribosyltransferase (EC 2.4.2.8). Genes: hpt (CMMCAS07_18415, A0A251YWX7)
  IMP + diphosphate = hypoxanthine + 5-phospho-alpha-D-ribose 1-diphosphate [RHEA:17973]
  GMP + diphosphate = guanine + 5-phospho-alpha-D-ribose 1-diphosphate [RHEA:25424]
